Organism: Phaseolus vulgaris
Source: CommonbeanCyc enzyme list, placed on PMN pathways by enzyme name (computationally predicted pathway/genome database)

Steps:
1. GTP + 2 hydroxyl radical => 8-oxo-GTP + H2O (spontaneous)
2. 8-oxo-GTP + H2O => H+ + 8-oxo-GMP + diphosphate (EC 3.6.1.55)
   no enzyme is linked to this step in the database
3. dGTP + 2 hydroxyl radical => 8-oxo-dGTP + H2O (spontaneous)
4. 8-oxo-dGTP + H2O => H+ + 8-oxo-dGMP + diphosphate (EC 3.6.1.55)
   enzyme: 8-oxo-dGTP diphosphatase, encoded by Phvul.003G024900

Genes (1): Phvul.003G024900

The pathway described above is: oxidized GTP and dGTP detoxification

Identifier: PWY-6502
Synonyms: oxidized GTP and dGTP detoxification I; oxidized guanosine triphosphate and deoxyguanosine triphosphate detoxification I; 8-oxo-7,8-dihydro-guanosine-triphosphate and 8-oxo-7,8-dihydro-deoxyguanosine-triphosphate I
Pathway class: Metabolic Clusters; 8-oxo-GTP and 8-oxo-dGTP Detoxification
Evidence in the reference record: experimental

Summary (from the reference record of this pathway):
General background Maintenance of genomic and transcriptomic integrity is a vital goal of all organisms. Cells are often subjected to reactive oxygen species (ROS), such as hydroxyl radical, that can arise from due to oxidative stress, ionizing radiation, and certain aspects of normal cellular metabolism. These ROS can modify nucletide bases and cause problems during DNA replication and RNA transcription. This damage can occur on free nucleotides or in the context of DNA or RNA macromolecules. Organisms have evolved several strategies for trying to combat the damage that can be caused by oxidative stress, including this pathway that is involved in eliminating a source of potentially mutagenic nucleotides before they can be used for DNA replication or mRNA transcription. Oxidation of the free GTP and dGTP can occur spontaneously in cells when a hydroxyl radical attacks the C8 position of the purine base guanine [PMID 16863995]. If the 8-oxo-7,8-dihydro-2'-dGTP is incorporated into DNA, it can mispair with a C or an A and lead to G:C ->T:A or A:T -> C:G transversions respectively, although the A:T to C:G transversion seems to be more common in vivo ([PMID 1309939]). Similarly, an 8-oxo-7,8-dihydro-2'-GTP can be incorrectly incorporated opposite an adenosine residue during RNA transcription [PMID 17804481]. To prevent these errors, a Nudix hydrolase acts to remove a pyrophophate group from the oxidized nucelotides, thus, rendering them incompetent for incorporation into DNA or RNA. It is important to note that there is evidence from humans that 8-oxo-7,8-dihydro-2'-dGMP cannot be re-phosphorylated by the guanylate kinase enzyme [PMID 7819228]. Oxidized (d)GTP appears to be a potentially major source of genetic lesions. Both mutant E.coli and eukaryotes show marked increases in DNA and RNA errors when this pathway is blocked. And the errors caused by the failure of this pathway may be linked to cancer and other DNA-damage related diseases [PMID 1309939, 17804481]. About this pathway The ROS-induced steps shown in this pathway occur spontaneously. The subsequent de-toxification of the damaged free nucleotides is carried out by the members of the Nudix family of hydrolases. MutT from E.coli was the first characterized protein shown to have this protective pyrophosphatase activity [PMID 9311918]. Homologs of this protein have been functionally characterized in species as distantly related as humans [PMID 1332067], the yeast S. cerevisiae [PMID 15475388], and Arabidopsis plants [PMID 15878881, 17804481] suggesting that this is a widely conserved pathway for preventing genomic and transcriptomic errors in the presence of ROS. In humans, 8-oxo-dGMP is further degraded to 8-oxo-deoxyguanosine which can exit through the cell membrane, and end up in the urine where it is used as a diagnostic measurement of oxidative stress [PMID 7819228]. It is unclear what downstream steps are used to remove or recycle 8-oxo-GMP or 8-oxo-dGMP in other organisms.
